AMP biosynthesis via salvage pathway in Nannospalax galili

Class: Purine metabolism. Proteins placed by automatic annotation (unreviewed entries).

Sub-pathway: AMP from adenine
Step 1 of 1: adenine phosphoribosyltransferase (EC 2.4.2.7). Genes: Aprt (A0A8C6R868)
  AMP + diphosphate = 5-phospho-alpha-D-ribose 1-diphosphate + adenine [RHEA:16609]

Sub-pathway: AMP from adenosine
Step 1 of 1: adenosine kinase (EC 2.7.1.20). Genes: Adk (A0A8C6QRV2)
  adenosine + ATP = AMP + ADP + H(+) [RHEA:20824]
